Organism: Bradyrhizobium cytisi. Proteins placed by automatic annotation (unreviewed entries).

Sub-pathway: acetyl-CoA from acetate
Step 1 of 2: acetate kinase (EC 2.7.2.1). Genes: ackA (FXB38_39270, A0A5S4VYM5), ackA (FXB38_19290, A0A5S4WMQ5), ackA (FXB38_06950, A0A5S4WYA8)
  acetate + ATP = acetyl phosphate + ADP [RHEA:11352]

Pathway: acetyl-CoA biosynthesis (metabolic intermediate biosynthesis) in Bradyrhizobium cytisi.
